Sec pathway in Idiomarina loihiensis L2TR

Genome GCF_000008465.1 (Gammaproteobacteria); 9 of 9 orthologous groups present.

- SecA, Preprotein translocase subunit SecA (COG0653): IL_RS02265 (WP_011233706.1, 905 aa)
- SecB, Preprotein translocase subunit SecB (COG1952): IL_RS01185 (WP_011233498.1, 167 aa)
- SecE, Preprotein translocase subunit SecE (COG0690): IL_RS01735 (WP_011233601.1, 126 aa)
- SecG, Protein translocase subunit SecG (COG1314): IL_RS04965 (WP_011234222.1, 113 aa)
- SecY, Preprotein translocase subunit SecY (COG0201): IL_RS09755 (WP_011235127.1, 442 aa)
- Srp, Signal recognition particle GTPase Srp/Ffh (COG0541): IL_RS08830 (WP_011234963.1, 454 aa)
- FtsY, Signal recognition particle GTPase FtsY (COG0552): IL_RS01145 (WP_011233489.1, 449 aa)
- YidC, Membrane protein insertase Oxa1/YidC/SpoIIIJ (COG0706): IL_RS13525 (WP_081423229.1, 553 aa)
- Oxa1, Archaeal membrane insertase Oxa1/YidC (COG1422): IL_RS06260 (WP_011234467.1, 147 aa)
